MapMan bin: Lipid metabolism > fatty acid biosynthesis > endoplasmic reticulum-localized fatty acid elongase (FAE) system > fatty acid elongation complex > 3-hydroxyacyl-CoA dehydratase (HCD)
Species: Brassica oleracea
Database: MapMan bin assignment (PLAZA 5.0)
Identifier: 5.1.6.1.2
Parent bin: Lipid metabolism > fatty acid biosynthesis > endoplasmic reticulum-localized fatty acid elongase (FAE) system > fatty acid elongation complex

Genes assigned to this bin (1):
- BolC3t13038H
